TRNA-queuosine biosynthesis in Lactiplantibacillus xiangfangensis

Class: tRNA modification. Proteins placed by automatic annotation (unreviewed entries).

Member: tRNA-guanosine(34) preQ1 transglycosylase (EC 2.4.2.29). Genes: tgt (IV64_GL001367, A0A0R2M1S1)
  7-aminomethyl-7-carbaguanine + guanosine(34) in tRNA = 7-aminomethyl-7-carbaguanosine(34) in tRNA + guanine [RHEA:24104]
Member: S-adenosylmethionine:tRNA ribosyltransferase-isomerase (EC 2.4.99.17). Genes: queA (IV64_GL001368, A0A0R2M072)
  7-aminomethyl-7-carbaguanosine(34) in tRNA + S-adenosyl-L-methionine = epoxyqueuosine(34) in tRNA + adenine + L-methionine + 2 H(+) [RHEA:32155]
